MapMan bin: RNA processing > RNA 3'-end processing > mRNA polyadenylation > poly(A) RNA polymerase activity
Species: Amborella trichopoda
Database: MapMan bin assignment (PLAZA 5.0)
Identifier: 16.3.1.1
Parent bin: RNA processing > RNA 3'-end processing > mRNA polyadenylation
Child terms with annotated genes: RNA processing > RNA 3'-end processing > mRNA polyadenylation > poly(A) RNA polymerase activity > poly(A) RNA polymerase (2); RNA processing > RNA 3'-end processing > mRNA polyadenylation > poly(A) RNA polymerase activity > poly(A) RNA polymerase regulatory protein (2)

RNA processing > RNA 3'-end processing > mRNA polyadenylation > poly(A) RNA polymerase activity > poly(A) RNA polymerase (2):
ATR0705G203, ATR0807G011

RNA processing > RNA 3'-end processing > mRNA polyadenylation > poly(A) RNA polymerase activity > poly(A) RNA polymerase regulatory protein (2):
- ATR0684G019
- ATR0665G544
